# Cytoskeleton organisation > microtubular network > microtubule Tubulin heterodimer formation > Augmin gamma-Tubulin Ring Complex recruiting complex > component AUG1

Organism: Vaccinium macrocarpon
Source: MapMan bin assignment (PLAZA 5.0)

Genes assigned to this bin (2):
- vmacro07818
- vmacro08529

Identifier: 20.1.2.2.1
Parent bin: Cytoskeleton organisation > microtubular network > microtubule Tubulin heterodimer formation > Augmin gamma-Tubulin Ring Complex recruiting complex
